# Cell wall organisation > lignin > monolignol glycosylation and deglycosylation

Organism: Asparagus officinalis
Source: MapMan bin assignment (PLAZA 5.0)

Cell wall organisation > lignin > monolignol glycosylation and deglycosylation > coniferin beta-glucosidase (1):
evm.TU.AsparagusV1_10.1925.V1.1

Identifier: 21.6.3
Parent bin: Cell wall organisation > lignin
Child terms with annotated genes: Cell wall organisation > lignin > monolignol glycosylation and deglycosylation > coniferin beta-glucosidase (1)
